MapMan bin: Chromatin organisation > post-translational histone modification > histone acetylation > NuA4 histone acetyltransferase complex > Piccolo module > methylation reader component ING1
Species: Fragaria vesca
Database: MapMan bin assignment (PLAZA 5.0)
Identifier: 12.3.1.1.1.4
Parent bin: Chromatin organisation > post-translational histone modification > histone acetylation > NuA4 histone acetyltransferase complex > Piccolo module

Genes assigned to this bin (3):
- FvH4_7g02040
- FvH4_4g05430
- FvH4_1g28050
